Organism: Trifolium pratense
Source: MapMan bin assignment (PLAZA 5.0)

Catalyst (22):
TPR.G15669, TPR.G16231, TPR.G17467, TPR.G19017, TPR.G19101, TPR.G21168, TPR.G2322, TPR.G23317, TPR.G23395, TPR.G29364, TPR.G3055, TPR.G31766, TPR.G34857, TPR.G38476, TPR.G39030, TPR.G39228, TPR.G39337, TPR.G6914, TPR.G8376, TPR.G8544, TPR.G8885, TPR.G9944

Catalyst (27):
TPR.G29152, TPR.G34240, TPR.G5680, TPR.G16458, TPR.G16728, TPR.G27078, TPR.G9488, TPR.G16436, TPR.G17889, TPR.G1413, TPR.G38162, TPR.G11848, TPR.G35776, TPR.G27395, TPR.G33136, TPR.G17936, TPR.G13111, TPR.G30176, TPR.G2567, TPR.G4655, TPR.G34167, TPR.G2221, TPR.G23183, TPR.G9727, TPR.G38002,
TPR.G3468, TPR.G26650

Nascent polypeptide chaperone (1):
TPR.G35353

Peptidyl-prolyl isomerase (4):
TPR.G30057, TPR.G16411, TPR.G11903, TPR.G16393

MapMan bin: Protein modification > protein folding
Identifier: 18.13
Parent bin: Protein modification
Child terms with annotated genes: Protein modification > protein folding > protein folding catalyst (Cyclophilin) (22); Protein modification > protein folding > protein folding catalyst (FKBP) (27); Protein modification > protein folding > nascent polypeptide chaperone (TF) (1); Protein modification > protein folding > peptidyl-prolyl isomerase (Parvulin) (4)
